D-alanine biosynthesis in Kaistella flava (ex Peng et al. 2021)

Class: Amino-acid biosynthesis. Proteins placed by automatic annotation (unreviewed entries).

Sub-pathway: D-alanine from L-alanine
Step 1 of 1: alanine racemase (EC 5.1.1.1). Genes: Q73A0000_12455 (A0A7M2YAC0)
  L-alanine = D-alanine [RHEA:20249]
